Organism: Latilactobacillus sakei CBA3614, genome GCF_009676365.1 (Bacilli); 1 of 16 orthologous groups of one pathway present.

- Mdh, Malate dehydrogenase (COG0039; EC 1.1.1.37): GJ664_RS02330 (WP_011375299.1, 325 aa), GJ664_RS06200 (WP_154255248.1, 301 aa)
  (S)-malate + NAD(+) = oxaloacetate + NADH + H(+)
Not found in this genome: GltA (COG0372), AcnA (COG1048), AcnB (COG1049), Icd (COG0538), IcdM (COG2838), LeuB (COG0473), SucA (COG0567), SucD (COG0074), SucC (COG0045), SdhA (COG1053), SdhB/FrdB (COG0479), TtdA (COG1951), FumA (COG1838), FumC (COG0114), AllD (COG2055)

Pathway or system: TCA cycle.
